Transferases: transferring sulfur-containing groups (EC 2.8) in the metabolic network seed_Seed189518_1 of Leptospira interrogans serogroup Icterohaemorrhagiae serovar Lai (strain 56601)

- Biotin synthase (rxn08180): (4R,5S)-dethiobiotin + sulfur + S-adenosyl-L-methionine => 5'-deoxyadenosine + biotin + H(+) + L-methionine [cytoplasm]. Genes: peg.2143. EC 2.8.1.6
